# Vesicle trafficking > post-Golgi trafficking > vesicle tethering > RAB-GTPase membrane association > RAB-GTPase geranylgeranyltransferase (RGT) complex > accessory subunit

Organism: Magnolia biondii
Source: MapMan bin assignment (PLAZA 5.0)

Genes assigned to this bin (2):
- MBI01_g31987_MAGBIO
- MBI15_g00077_MAGBIO

Identifier: 22.3.4.4.1.3
Parent bin: Vesicle trafficking > post-Golgi trafficking > vesicle tethering > RAB-GTPase membrane association > RAB-GTPase geranylgeranyltransferase (RGT) complex
